EMBL GEMs Marinobacterium litorale DSM 23545: Central Metabolism
Organism: Marinobacterium litorale DSM 23545
3 reactions and 4 genes.
The model file names no subsystems; reactions are grouped by the subsystem or pathway that their identifiers have in BiGG, VMH, KEGG or MetaCyc, so a group may be only a fragment of its pathway.

reaction | equation | compartment | EC | gene rule | PMID
INS2D: Inositol 2-dehydrogenase | Myo-Inositol + NAD+ → H+ + NADH + 2-Inosose | cytosol | 1.1.1.18 | WP_084404120.1 | -
OCOAT1: 3-oxoacid CoA-transferase (Succinyl-CoA: acetoacetate) | Acetoacetate + Succinyl-CoA → Acetoacetyl-CoA + Succinate | cytosol | 2.8.3.5 | WP_036233854.1 or WP_036233887.1 or (WP_036233854.1 and WP_036233887.1) | -
POR: Pyruvate synthase | CoA + Pyruvate + Ferredoxin (oxidized form 4:2) → Acetyl-CoA + CO2 + H+ + Ferredoxin (reduced form 4:2) | cytosol | - | WP_036234936.1 | -